Propanoate degradation in Rothia amarae

Class: Organic acid metabolism. Proteins placed by automatic annotation (unreviewed entries).

Member: aconitate hydratase (EC 4.2.1.3). Genes: acnA (IDM48_06900, A0A7H2BHK1)
  citrate = D-threo-isocitrate [RHEA:10336]
Member: 3-isopropylmalate dehydratase (EC 4.2.1.33). Genes: leuC (IDM48_05120, A0A7H2BM76)
  (2R,3S)-3-isopropylmalate = (2S)-2-isopropylmalate [RHEA:32287]
